Organism: Linum usitatissimum
Source: FlaxCyc enzyme list, placed on PMN pathways by enzyme name (computationally predicted pathway/genome database)

Reactions in order:
1. pelargonidin-3-O-β-D-glucoside + UDP-α-D-glucose => pelargonidin-3,5-di-O-β-D-glucoside + UDP (EC 2.4.1)
   no enzyme is linked to this step in the database
2. pelargonidin-3-O-β-D-glucoside + (E)-caffeoyl-CoA => pelargonidin 3-O-β-D-caffeoylglucoside + pelargonidin 3-O-β-D-caffeoylglucoside + coenzyme A (EC 2.3.1)
   enzyme: pelargonidin 3-O-glucoside 6''-O-caffeoyltransferase, encoded by LUS10029485.G
3. UDP-α-D-glucose + pelargonidin 3-O-β-D-caffeoylglucoside => bisdemalonylsalvianin + UDP (EC 2.4.1)
   no enzyme is linked to this step in the database
4. pelargonidin-3,5-di-O-β-D-glucoside + (E)-caffeoyl-CoA => bisdemalonylsalvianin + coenzyme A (EC 2.3.1)
   enzyme: caffeoyl-CoA:pelargonidin-3,5-diglucoside-6''-O-acyltransferase, encoded by LUS10029485.G
   follows step 1
5. bisdemalonylsalvianin + malonyl-CoA => coenzyme A + monodemalonylsalvianin (EC 2.3.1.172)
   enzyme: malonyl-CoA:pelargonidin-3-O-(6-caffeoyl-beta-D-glucoside)-5-O-beta-D-glucoside 6-O-malonyltransferase, encoded by LUS10022647.G, LUS10041656.G, LUS10041657.G, LUS10003345.G
   follows step 3
6. monodemalonylsalvianin + malonyl-CoA => salvianin + coenzyme A (EC 2.3.1.214)
   enzyme: anthocyanin 5-O-glucoside-4'''-O-malonyltransferase, encoded by LUS10011003.G

Genes (6): LUS10029485.G, LUS10022647.G, LUS10041656.G, LUS10041657.G, LUS10003345.G, LUS10011003.G

The pathway described above is: salvianin biosynthesis

Identifier: PWY-5268
Pathway class: Anthocyanin Biosynthesis
Part of: superpathway of anthocyanin biosynthesis (from pelargonidin 3-O-glucoside)
Linked pathways: pelargonidin-3-O-β-D-glucoside -> anthocyanin biosynthesis
Evidence in the reference record: computational

Summary (from the reference record of this pathway):
General background: Polyacylated anthocyanins are widespread among flowering plants as exemplified by salvianin (this pathway) and malonylshisonin (shisonin biosynthesis) found in Labiatae and cyanidin 3-O-(3'',6''-O-dimalonyl-β-glucopyranoside) detected in the Asteraceae. Salvianin, the predominant anthocyanin causing the scarlet flower coloration of Salvia splendens has two malonyl groups linked to the 4" and 6"-hydroxyl groups of the 5-glucosyl moiety [PMID 11809447]. Its biosynthesis represents a species-specific variety of the decoration of pelargonin (compare pelargonidin conjugates biosynthesis) that involves glucosylation and aromatic and aliphatic acylation to increase stability, solubility and color variation of the chromophoric anthocyanins [PMID 10066805] [PMID 10845463]. The varying flower coloration of Salvia has been investigated and found to be dependent on the distribution of anthocyanins, more precisely the backbone compounds that formed those anthocyanins. Red to pink-coloured flowers contained pelargonidin derived anthocyanins whereas blue and violet flowers were composed of delphinidin and cyanidin building blocks, respectively [PMID 11809447]. About the pathway: Pelargonidin 3-O-β-D-glucoside represents the starting compound that is stepwise converted into bisdemalonylsalvianin, the precursor for the aliphatic acylation with malonyl-CoA. Those reactions involve 5-O-glucosylation [PMID 10066805] and 3-aromatic acylation with caffeic acid [PMID 10845463] which may proceed via two parallel pathway branches. The exact metabolic succession is not known and possibly will depend on the species involved. Bisdemalonylsalvianin is further malonylated twice on its 5-O-glucosidic moiety which is carried out by two different regio-specific malonyltransferases [PMID 11598135] [PMID 15165190]. Both acyltransferases belong to the BAHD group [PMID 16616872] that constitutes a large family of acyl CoA-utilizing enzymes of high catalytic versatility which often includes numerous homologs of unknown biochemical functions [PMID 10712525]. Although acetyltransferases show low similarities with each other they possess highly conserved sequences indicating the evolvement from a common ancestral gene [PMID 9681034]. The reaction mechanism of the first enzyme, i.e. malonyl-CoA: anthocyanin 5-O-glucoside-6'''-O-malonyltransferase (Ss5MaT1) producing monodemalonylsalvianin has been studied in detail revealing a ternary complex mechanism where both substrates and the enzyme must form a complex before catalysis can take place [PMID 12578391]. The second malonylation forming salvianin is catalyzed by malonyl CoA: anthocyanin 5-O-glucoside-4'''-O-malonyltransferase (Ss5MaT2), an enzyme that despite its close substrate similarity evolved from a different branch of the BAHD family [PMID 15165190]. This enzyme is more related to acetyl-CoA:benzylalcohol acetyltransferase (BEAT) and thus differs from Ss5MaT1 associated with the anthocyanin acyltransferase (AAT) family.
